Pathway: Fructose and mannose metabolism - Mugil cephalus (flathead mullet)
KEGG pathway mcep00051
Organism: Mugil cephalus (flathead mullet) (Eukaryotes > Animals > Fishes > other Teleostei)
Genes are placed on KEGG's reference pathway by orthology. The organism may not use every step.
Class: Metabolism > Carbohydrate metabolism

GDP-Man biosynthesis, Man => GDP-Man (module M01015, complete in this genome)
Step 1: D-Mannose => D-Mannose 6-phosphate. ATP + D-Mannose <=> ADP + D-Mannose 6-phosphate (R01326, EC 2.7.1.1). Catalysed by hexokinase: 125003690, 125006001, 125006002, hk2 (125012239), 125021820.
Step 2: D-Mannose 6-phosphate <=> D-Mannose 1-phosphate (R01818, EC 5.4.2.8). Catalysed by phosphomannomutase: pmm1 (124997842), pmm2 (125004149), 125004359.
Step 3: D-Mannose 1-phosphate => GDP-mannose. GTP + D-Mannose 1-phosphate <=> Diphosphate + GDP-mannose (R00885, EC 2.7.7.13). Catalysed by mannose-1-phosphate guanylyltransferase: gmppb (125007166), gmppaa (125018139).

GDP-L-Fuc biosynthesis, GDP-Man => GDP-L-Fuc (module M01016, complete in this genome)
Step 1: GDP-mannose => GDP-4-dehydro-6-deoxy-D-mannose. GDP-mannose <=> GDP-4-dehydro-6-deoxy-D-mannose + H2O (R00888, EC 4.2.1.47). Catalysed by GDPmannose 4,6-dehydratase: gmds (125009456).
Step 2: GDP-4-dehydro-6-deoxy-D-mannose => GDP-L-fucose. GDP-L-fucose + NADP+ <=> GDP-4-dehydro-6-deoxy-D-mannose + NADPH + H+ (R05692, EC 1.1.1.271). Catalysed by GDP-L-fucose synthase: 125009973.

Further reactions
- D-Fructose 6-phosphate <=> D-Mannose 6-phosphate. D-Mannose 6-phosphate <=> D-Fructose 6-phosphate (R00772, EC 5.3.1.8). Catalysed by mannose-6-phosphate isomerase: mpi (125014896).
- D-Fructose => D-Fructose 6-phosphate. ATP + D-Fructose <=> ADP + D-Fructose 6-phosphate (R00760, EC 2.7.1.1). Catalysed by hexokinase: 125003690, 125006001, 125006002, hk2, 125021820.
- D-Fructose 6-phosphate => D-Fructose 1,6-bisphosphate. ATP + D-Fructose 6-phosphate <=> ADP + D-Fructose 1,6-bisphosphate (R00756, EC 2.7.1.11). Catalysed by 6-phosphofructokinase 1: pfkpa (124995550), pfkmb (125007239), 125010337, 125017551, pfkla (125017556).
- D-Fructose 1,6-bisphosphate => D-Fructose 6-phosphate. D-Fructose 1,6-bisphosphate + H2O <=> D-Fructose 6-phosphate + Orthophosphate (R00762, EC 3.1.3.11). Catalysed by fructose-1,6-bisphosphatase I: fbp1b (124996957), fbp2 (125012091), fbp1a (125012731).
- D-Fructose 1,6-bisphosphate <=> D-Glyceraldehyde 3-phosphate. D-Fructose 1,6-bisphosphate <=> Glycerone phosphate + D-Glyceraldehyde 3-phosphate (R01068, EC 4.1.2.13). Catalysed by fructose-bisphosphate aldolase, class I: aldob (125007767), aldoca (125014163), aldocb (125020894), aldoab (125022039).
- D-Glyceraldehyde 3-phosphate <=> Glycerone phosphate (R01015, EC 5.3.1.1). Catalysed by triosephosphate isomerase (TIM): tpi1b (125016422), 125019853.
- beta-D-Fructose 2,6-bisphosphate => D-Fructose 6-phosphate. beta-D-Fructose 2,6-bisphosphate + H2O <=> D-Fructose 6-phosphate + Orthophosphate (R00763, EC 3.1.3.46). Catalysed by 6-phosphofructo-2-kinase / fructose-2,6-biphosphatase 3: pfkfb3 (124999919); fructose-2,6-bisphosphatase: tigarb (124999703), tigara (125014372); 6-phosphofructo-2-kinase / fructose-2,6-biphosphatase 1: pfkfb1 (124996922), 125010933; 6-phosphofructo-2-kinase / fructose-2,6-biphosphatase 2: pfkfb2b (125007345), 125020448; 6-phosphofructo-2-kinase / fructose-2,6-biphosphatase 4: pfkfb4b (125006556), 125007006.
- D-Fructose => D-Fructose 1-phosphate. ATP + D-Fructose <=> ADP + D-Fructose 1-phosphate (R00866, EC 2.7.1.3). Catalysed by ketohexokinase: khk (125007208).
- D-Fructose 1-phosphate <=> Glycerone phosphate + D-Glyceraldehyde (R02568, EC 4.1.2.13). Catalysed by fructose-bisphosphate aldolase, class I: aldob, aldoca, aldocb, aldoab.
- D-Glyceraldehyde => D-Glyceraldehyde 3-phosphate. ATP + D-Glyceraldehyde <=> ADP + D-Glyceraldehyde 3-phosphate (R01059, EC 2.7.1.28). Catalysed by triose/dihydroxyacetone kinase / FAD-AMP lyase (cyclizing): tkfc (125012353).
- beta-D-Fructose 2,6-bisphosphate => beta-D-Fructose 6-phosphate. beta-D-Fructose 2,6-bisphosphate + H2O <=> beta-D-Fructose 6-phosphate + Orthophosphate (R02731, EC 3.1.3.46). Catalysed by 6-phosphofructo-2-kinase / fructose-2,6-biphosphatase 3: pfkfb3; fructose-2,6-bisphosphatase: tigarb, tigara.
- D-Sorbitol <=> D-Fructose. D-Sorbitol + NAD+ <=> D-Fructose + NADH + H+ (R00875, EC 1.1.1.14). Catalysed by L-iditol 2-dehydrogenase: sord (125005364).
- D-Sorbitol <=> alpha-D-Glucose. D-Sorbitol + NADP+ <=> alpha-D-Glucose + NADPH + H+ (R01787, EC 1.1.1.21). Catalysed by aldehyde reductase: 125000062, 125000064, 125000065.
- alpha-D-Glucose <=> D-Fructose (R00878, EC 5.3.1.5). Catalysed by xylose isomerase: 125015800.
- L-Fucose => L-Fucose 1-phosphate. ATP + L-Fucose <=> ADP + L-Fucose 1-phosphate (R03161, EC 2.7.1.52). Catalysed by fucokinase: 125015307.
- L-Fucose 1-phosphate <=> GDP-L-fucose. GTP + L-Fucose 1-phosphate <=> Diphosphate + GDP-L-fucose (R01951, EC 2.7.7.30). Catalysed by fucose-1-phosphate guanylyltransferase: fpgt (125009913).
- L-Fuconate => 2-Dehydro-3-deoxy-L-fuconate. L-Fuconate <=> 2-Dehydro-3-deoxy-L-fuconate + H2O (R03688, EC 4.2.1.68). Catalysed by L-fuconate dehydratase: enosf1 (124995421).
- alpha-L-Fucopyranose <=> beta-L-Fucopyranose (R10764, EC 5.1.3.29). Catalysed by L-fucose mutarotase: fuom (125019304).

Modules complete in this genome
- GDP-L-Fuc biosynthesis, GDP-Man => GDP-L-Fuc (M01016)
- GDP-Man biosynthesis, Man => GDP-Man (M01015)
- GDP-Man biosynthesis, Fru-6P => GDP-Man (M01000)
